# Coenzyme metabolism > tetrapyrrol biosynthesis > siroheme biosynthesis

Organism: Chenopodium quinoa
Source: MapMan bin assignment (PLAZA 5.0)

Coenzyme metabolism > tetrapyrrol biosynthesis > siroheme biosynthesis > uroporphyrinogen III methyltransferase (2):
LOC110688754 LOC110719965

Coenzyme metabolism > tetrapyrrol biosynthesis > siroheme biosynthesis > sirohydrochlorin ferrochelatase (2):
AUR62024784, AUR62032437

Identifier: 7.12.3
Parent bin: Coenzyme metabolism > tetrapyrrol biosynthesis
Child terms with annotated genes: Coenzyme metabolism > tetrapyrrol biosynthesis > siroheme biosynthesis > uroporphyrinogen III methyltransferase (2); Coenzyme metabolism > tetrapyrrol biosynthesis > siroheme biosynthesis > sirohydrochlorin ferrochelatase (2)
